Organism: Pan troglodytes

Ligands in cell-cell communication lists:
- GIP: listed by ConnectomeDB2025; inferred from the human pair; PMID 12627975, 17715056, 7589426, 8795084

Receptor: GIPR